Pathway: Flagellar assembly - Candidatus Kuenenia stuttgartensis
KEGG pathway kst02040
Organism: Candidatus Kuenenia stuttgartensis (Prokaryotes > Bacteria > Planctomycetota > Kuenenia)
Genes are placed on KEGG's reference pathway by orthology. The organism may not use every step.
Only part of this genome's gene assignments is listed here.
Class: Cellular Processes > Cell motility

## Genes
  flgB (KSMBR1_1150): flagellar basal-body rod protein FlgB [K02387]
  flgC (KSMBR1_1151): flagellar basal-body rod protein FlgC [K02388]
  flgD (KSMBR1_3158): flagellar basal-body rod modification protein FlgD [K02389]
  flgE_2 (KSMBR1_3157): flagellar hook protein FlgE [K02390]
  flgE_1 (KSMBR1_3154): flagellar basal-body rod protein FlgF [K02391]
  flgG (KSMBR1_3153): flagellar basal-body rod protein FlgG [K02392]
  flgH (KSMBR1_3151): flagellar L-ring protein FlgH [K02393]
  flgI (KSMBR1_3150): flagellar P-ring protein FlgI [K02394]
  flgK (KSMBR1_0630): flagellar hook-associated protein 1 [K02396]
  flgL (KSMBR1_0629): flagellar hook-associated protein 3 FlgL [K02397]
  fliA_1 (KSMBR1_0560): RNA polymerase sigma factor FliA [K02405]
  fliD (KSMBR1_3050): flagellar hook-associated protein 2 [K02407]
  fliE (KSMBR1_0588): flagellar hook-basal body complex protein FliE [K02408]
  fliE (KSMBR1_1152): flagellar hook-basal body complex protein FliE [K02408]
  fliF (KSMBR1_0587): flagellar M-ring protein FliF [K02409]
  fliG (KSMBR1_0586): flagellar motor switch protein FliG [K02410]
  fliI (KSMBR1_0584): strongly similar to flagellar ATPase fliI [K02412; EC 7.4.2.8]
  KSMBR1_0583: hypothetical protein [K02413]
  fliK (KSMBR1_3159): flagellar hook-length control protein FliK [K02414]
  fliQ (KSMBR1_0576): flagellar biosynthesis protein FliQ [K02420]
  fliR (KSMBR1_0575): flagellar biosynthesis protein FliR [K02421]
  motA (KSMBR1_0367): chemotaxis protein MotA [K02556]
  motB_1 (KSMBR1_0364): chemotaxis protein MotB [K02557]
  motB_2 (KSMBR1_1518): chemotaxis protein MotB [K02557]
  sigA (KSMBR1_1622): RNA polymerase primary sigma factor [K03086]
  rpoD_1 (KSMBR1_2385): RNA polymerase primary sigma factor [K03086]
  rpoD_2 (KSMBR1_3342): RNA polymerase primary sigma factor [K03086]
  rpoN (KSMBR1_0181): RNA polymerase sigma-54 factor [K03092]
